# Amino acid metabolism > biosynthesis > glutamate family > histidine > phosphoribosyl-formimino-AICAR-phosphate isomerase

Organism: Vaccinium macrocarpon
Source: MapMan bin assignment (PLAZA 5.0)

Genes assigned to this bin (3):
- vmacro04351
- vmacro04352
- vmacro21413

Identifier: 4.1.1.2.4
Parent bin: Amino acid metabolism > biosynthesis > glutamate family > histidine
